Glycine biosynthesis in Pseudaminobacter salicylatoxidans

Class: Amino-acid biosynthesis. Proteins placed by automatic annotation (unreviewed entries).

Sub-pathway: glycine from L-serine
Step 1 of 1: glycine hydroxymethyltransferase (EC 2.1.2.1). Genes: glyA (C7441_10992, A0A316C182), glyA (C7441_11863, A0A316CEF7)
  (6R)-5,10-methylene-5,6,7,8-tetrahydrofolate + glycine + H2O = (6S)-5,6,7,8-tetrahydrofolate + L-serine [RHEA:15481]
